Chloroalkane and chloroalkene degradation - Paenilisteria weihenstephanensis
KEGG pathway lwi00625
Organism: Paenilisteria weihenstephanensis (Prokaryotes > Bacteria > Bacilli > Paenilisteria)
Derived from the reference map by orthology, which does not show that the pathway is active here.
Class: Metabolism > Xenobiotics biodegradation and metabolism

[Reactions]
trans-3-Chloro-2-propene-1-ol => trans-3-Chloroallyl aldehyde. trans-3-Chloro-2-propene-1-ol + NAD+ <=> trans-3-Chloroallyl aldehyde + NADH + H+ (R05233, EC 1.1.1.1). Catalysed by S-(hydroxymethyl)glutathione dehydrogenase / alcohol dehydrogenase: UE46_14925; acetaldehyde dehydrogenase / alcohol dehydrogenase: UE46_08210.
cis-3-Chloro-2-propene-1-ol => cis-3-Chloroallyl aldehyde. cis-3-Chloro-2-propene-1-ol + NAD+ <=> cis-3-Chloroallyl aldehyde + NADH + H+ (R05234, EC 1.1.1.1). Catalysed by S-(hydroxymethyl)glutathione dehydrogenase / alcohol dehydrogenase: UE46_14925; acetaldehyde dehydrogenase / alcohol dehydrogenase: UE46_08210.
